Organism: Arabidopsis thaliana
Source: MapMan bin assignment (MapMan store resource 532)

Genes assigned to this bin (1):
- AT4G18570 (Tetratricopeptide repeat (TPR)-like superfamily protein)

MapMan bin: Cytoskeleton organisation > microtubular network > microtubule dynamics > cortical microtubule organisation > regulatory protein (IPGA)
Identifier: 20.1.5.5.3
Parent bin: Cytoskeleton organisation > microtubular network > microtubule dynamics > cortical microtubule organisation
